L-methionine biosynthesis via salvage pathway in Sulfurospirillum halorespirans DSM 13726

Class: Amino-acid biosynthesis. Proteins placed by automatic annotation (unreviewed entries).

Other members. Genes: SHALO_0693 (A0A1D7THM9)
